# Photosynthesis > calvin cycle > ribulose-1,5-bisphosphat carboxylase/oxygenase (RuBisCo) activity > RuBisCo regulation > rbcL-mRNA stability factor (MRL1)

Organism: Beta vulgaris
Source: MapMan bin assignment (PLAZA 5.0)

Genes assigned to this bin (1):
- EL10Ac9g22244

Identifier: 1.2.1.3.5
Parent bin: Photosynthesis > calvin cycle > ribulose-1,5-bisphosphat carboxylase/oxygenase (RuBisCo) activity > RuBisCo regulation
